Organism: Prevotella melaninogenica ATCC 25845, genome GCF_000144405.1 (Bacteroidota); 4 of 8 orthologous groups of one pathway present.

- Pgl, 6-phosphogluconolactonase (COG0363; EC 3.1.1.31): HMPREF0659_RS09915 (WP_013265450.1, 262 aa), HMPREF0659_RS09920 (WP_013265136.1, 662 aa)
- Rpe, Ribulose-5-phosphate 3-epimerase (COG0036; EC 5.1.3.1): HMPREF0659_RS04620 (WP_013264849.1, 218 aa)
- RpiB, Ribose 5-phosphate isomerase B (COG0698; EC 5.3.1.6): HMPREF0659_RS07395 (WP_004360642.1, 148 aa)
- TktA, Transketolase (COG0021; EC 2.2.1.1): HMPREF0659_RS07400 (WP_013265259.1, 671 aa)
Not found in this genome: Zwf (COG0364), Gnd (COG0362), RpiA (COG0120), TalB (COG0176)

Pathway or system: Pentose phosphate pathway.
